Phenylpropanoid biosynthesis in Tsukamurella asaccharolytica
Subsystem of 2592067.3 (emmamglass/ProbioticsAndWomensHealth), a genome-scale metabolic model of Tsukamurella asaccharolytica. It holds 4 reactions and 8 genes.
The model file names no subsystems; reactions are grouped by the subsystem or pathway that their identifiers have in BiGG, VMH, KEGG or MetaCyc, so a group may be only a fragment of its pathway.
Gene identifiers with a prefix, such as din:Selin_2041, appear to be sequence matches in KEGG and can belong to other species.

1. phenylacrylic acid decarboxylase (rxn02118_c), EC 4.1.1.-
   4-Coumarate + H+ => 4-Vinylphenol + CO2  (cytosol)
   Genes: din:Selin_2041 or miz:BAB75_13985 or miz:BAB75_13980

2. rxn02415 (rxn02415_c), EC 4.1.1.-
   Caffeate + H+ => 3,4-Dihydroxystyrene + CO2  (cytosol)
   Genes: din:Selin_2041 or miz:BAB75_13985 or miz:BAB75_13980

3. Beta-D-Glucosyl-2-Coumarinate Glucohydrolase (rxn33569_c), EC 3.2.1.21
   beta-D-Glucosyl-2-coumarinate + H2O <=> 2-Coumarinate + beta-D-Glucose  (cytosol)
   Genes: fbe:FF125_00255 or tpr:Tpau_1481 or mfol:DXT68_14260 or lxy:O159_27230

4. S-Adenosyl-L-Methionine:Caffeoyl-Coa 3-O-Methyltransferase (rxn33703_c), EC 2.1.1.104
   5-Hydroxyferuloyl-CoA + S-Adenosyl-L-methionine <=> Sinapoyl-CoA + S-Adenosyl-homocysteine + H+  (cytosol)
   Genes: spun:BFF78_01950